Guanine degradation in Mola mola

Class: Purine metabolism. Proteins placed by automatic annotation (unreviewed entries).

Other members. Genes: ENSMMOG00000003199.1 (A0A3Q3VY72)
